Riboflavin biosynthesis in Methanopyrus kandleri AV19

Class: Cofactor biosynthesis. Proteins placed by automatic annotation (unreviewed entries).

Sub-pathway: 2-hydroxy-3-oxobutyl phosphate from D-ribulose 5-phosphate
Step 1 of 1: 3,4-dihydroxy-2-butanone-4-phosphate synthase (EC 4.1.99.12). Genes: ribB (MK1397, Q8TVJ2)
  D-ribulose 5-phosphate = (2S)-2-hydroxy-3-oxobutyl phosphate + formate + H(+) [RHEA:18457]

Sub-pathway: riboflavin from 2-hydroxy-3-oxobutyl phosphate and 5-amino-6-(D-ribitylamino)uracil
Step 2 of 2: riboflavin synthase (EC 2.5.1.9). Genes: MK0361 (Q8TYD9)
  2 6,7-dimethyl-8-(1-D-ribityl)lumazine + H(+) = 5-amino-6-(D-ribitylamino)uracil + riboflavin [RHEA:20772]

Not placed at a step:
Member: 2,5-diamino-6-(ribosylamino)-4(3H)-pyrimidinone 5'-phosphate reductase (EC 1.1.1.302). Genes: ribD (MK0098, Q8TZ41)
  2,5-diamino-6-(1-D-ribitylamino)pyrimidin-4(3H)-one 5'-phosphate + NAD(+) = 2,5-diamino-6-(1-D-ribosylamino)pyrimidin-4(3H)-one 5'-phosphate + NADH + H(+) [RHEA:27274]
  2,5-diamino-6-(1-D-ribitylamino)pyrimidin-4(3H)-one 5'-phosphate + NADP(+) = 2,5-diamino-6-(1-D-ribosylamino)pyrimidin-4(3H)-one 5'-phosphate + NADPH + H(+) [RHEA:27278]
